A KEGG organism pathway
Organism: Francisella uliginis (Prokaryotes > Bacteria > other Gammaproteobacteria > Francisella)
Genes are placed on KEGG's reference pathway by orthology. The organism may not use every step.

Reactions:
  Stearoyl-CoA => Oleoyl-CoA. Stearoyl-CoA + 2 Ferrocytochrome b5 + Oxygen + 2 H+ <=> Oleoyl-CoA + 2 Ferricytochrome b5 + 2 H2O (R02222, EC 1.14.19.1). Catalysed by stearoyl-CoA desaturase (Delta-9 desaturase): F7310_02640, F7310_08965.
  Palmitoyl-CoA => Palmitoleoyl-CoA. Palmitoyl-CoA + 2 Ferrocytochrome b5 + Oxygen + 2 H+ <=> Palmitoleoyl-CoA + 2 Ferricytochrome b5 + 2 H2O (R12173, EC 1.14.19.1). Catalysed by stearoyl-CoA desaturase (Delta-9 desaturase): F7310_02640, F7310_08965.

This pathway is Biosynthesis of unsaturated fatty acids - Francisella uliginis.
KEGG pathway frx01040
Class: Metabolism > Lipid metabolism
